One subsystem of EMBL GEMs Cellulophaga algicola DSM 14237, a genome-scale metabolic model of Cellulophaga algicola DSM 14237: 4 reactions and 3 genes.
The model file names no subsystems; reactions are grouped by the subsystem or pathway that their identifiers have in BiGG, VMH, KEGG or MetaCyc, so a group may be only a fragment of its pathway.

1. Dihydrodipicolinate reductase (NADH) reversible, EC 1.3.1.26
   2,3-Dihydrodipicolinate + H+ + Nicotinamide adenine dinucleotide - reduced <-> Nicotinamide adenine dinucleotide + 2,3,4,5-Tetrahydrodipicolinate  (cytosol)
   Genes: WP_013551527.1

2. L-2,3,4,5-tetrahydrodipicolinate N2-acetyltransferase, EC 2.3.1.89
   Acetyl-CoA + H2O + 2,3,4,5-Tetrahydrodipicolinate -> Coenzyme A + N-Acetyl-L-2-amino-6-oxopimelate  (cytosol)
   Genes: WP_013551863.1

3. E N-acetyl-L,L-diaminopimelate aminotransferase, EC 2.6.1.-
   L-Glutamate + N-Acetyl-L-2-amino-6-oxopimelate <-> 2-Oxoglutarate + N6-Acetyl-LL-2,6-diaminoheptanedioate  (cytosol)
   Genes: WP_013551485.1

4. N-acetyl-L,L-diaminopimelate deacetylase, EC 3.5.1.47
   H2O + N6-Acetyl-LL-2,6-diaminoheptanedioate <-> LL-2,6-Diaminoheptanedioate + Acetate  (cytosol)

Subsystem: Lysine biosynthesis